Benzoate degradation - Streptococcus agalactiae NEM316 (serotype III)
KEGG pathway san00362
Organism: Streptococcus agalactiae NEM316 (serotype III) (Prokaryotes > Bacteria > Bacilli > Streptococcus)
Genes are placed on KEGG's reference pathway by orthology. The organism may not use every step.
Class: Metabolism > Xenobiotics biodegradation and metabolism

Reactions:
- Catechol => 2-Hydroxymuconate semialdehyde. Catechol + Oxygen <=> 2-Hydroxymuconate semialdehyde (R00816, EC 1.13.11.2). Catalysed by catechol 2,3-dioxygenase: gbs2035.
- 2-Hydroxymuconate <=> gamma-Oxalocrotonate (R03966, EC 5.3.2.6). Catalysed by 4-oxalocrotonate tautomerase: gbs1111.
- 2-Carboxy-2,5-dihydro-5-oxofuran-2-acetate <=> 2-Oxo-2,3-dihydrofuran-5-acetate. 2-Carboxy-2,5-dihydro-5-oxofuran-2-acetate <=> 2-Oxo-2,3-dihydrofuran-5-acetate + CO2 (R03470, EC 4.1.1.44). Catalysed by 4-carboxymuconolactone decarboxylase: gbs0460.
- (S)-3-Hydroxybutanoyl-CoA => Acetoacetyl-CoA. (S)-3-Hydroxybutanoyl-CoA + NADP+ <=> Acetoacetyl-CoA + NADPH + H+ (R01976, EC 1.1.1.157). Catalysed by 3-hydroxybutyryl-CoA dehydrogenase: gbs1717.
- 3-Sulfocatechol => 2-Hydroxymuconate. 3-Sulfocatechol + Oxygen + H2O <=> 2-Hydroxymuconate + Sulfite (R07795, EC 1.13.11.2). Catalysed by catechol 2,3-dioxygenase: gbs2035.

Compounds on the reference map, across all species:
Pyruvate; Acetyl-CoA; Oxaloacetate; Acetaldehyde; Catechol; Succinyl-CoA; Phenol; 4-Hydroxybenzoate; Benzoate; 2,3-Dihydroxybenzoate; 3,4-Dihydroxybenzoate; Acetoacetyl-CoA; Benzoyl-CoA; Glutaryl-CoA; Hydroquinone; 3-Hydroxybenzoate; 2-Hydroxy-2,4-pentadienoate; 2,5-Dihydroxybenzoate; 2-Hydroxymuconate semialdehyde; 3-Oxoadipate; Crotonoyl-CoA; Pimeloyl-CoA; (S)-3-Hydroxybutanoyl-CoA; 3-Carboxy-cis,cis-muconate; 2-Carboxy-2,5-dihydro-5-oxofuran-2-acetate; Benzene; Resorcinol; 2-Maleylacetate; 3-Oxoadipyl-CoA; Glutaconyl-1-CoA; cis,cis-Muconate; 2-Hydroxymuconate; 4-Methoxybenzoate; Benzene-1,2,4-triol; 4-Hydroxybenzoyl-CoA; gamma-Oxalocrotonate; 2-Oxo-2,3-dihydrofuran-5-acetate; 4-Hydroxy-2-oxopentanoate; 2-Pyrone-4,6-dicarboxylate; 3-Hydroxy-cis,cis-muconate; 4-Oxocyclohexanecarboxylate; cis-1,2-Dihydrobenzene-1,2-diol; 4-Carboxy-4-hydroxy-2-oxoadipate; (1E,3E)-4-Hydroxybuta-1,3-diene-1,2,4-tricarboxylate; trans-4-Hydroxycyclohexanecarboxylate; (1E)-4-Oxobut-1-ene-1,2,4-tricarboxylate; 3-Carboxy-2-hydroxymuconate semialdehyde; 4-Carboxy-2-hydroxymuconate semialdehyde; 3-Carboxy-2,5-dihydro-5-oxofuran-2-acetate; 2-Hydroxy-2-hydropyrone-4,6-dicarboxylate; Parapyruvate; 4-Methylene-2-oxoglutarate; (1R,6S)-1,6-Dihydroxycyclohexa-2,4-diene-1-carboxylate; Cyclohexa-1,5-diene-1-carbonyl-CoA; 2-Aminobenzenesulfonate; 3-Sulfocatechol; 3-Hydroxypimeloyl-CoA; 3-Oxopimeloyl-CoA; 6-Carboxyhex-2-enoyl-CoA; 6-Hydroxycyclohex-1-ene-1-carbonyl-CoA; Cyclohexa-2,5-diene-1-carbonyl-CoA; Cyclohexa-1,4-diene-1-carbonyl-CoA; Cyclohex-1-ene-1-carbonyl-CoA; 2-Hydroxycyclohexane-1-carbonyl-CoA; 2-Oxocyclohexane-1-carbonyl-CoA; 6-Oxocyclohex-1-ene-1-carbonyl-CoA; Cyclohexane-1-carboxylate; Cyclohexane-1-carbonyl-CoA; 5-Carboxy-2-pentenoyl-CoA; (S)-5-Oxo-2,5-dihydrofuran-2-acetate; 3,4-Didehydroadipyl-CoA; 3,4-Didehydroadipyl-CoA semialdehyde; 2,3-Epoxy-2,3-dihydrobenzoyl-CoA; 2,6-Dihydroxybenzoate; cis-4-Hydroxycyclohexane-1-carboxylate; 4-Oxocyclohex-2-ene-1-carboxylate; 4-Oxocyclohex-2,5-dienecarboxylate

Related pathways:
- Glycolysis / Gluconeogenesis; Citrate cycle (TCA cycle); Tyrosine metabolism; Aminobenzoate degradation; Folate biosynthesis
